Butanoate metabolism in Borrelia persica No12
Subsystem of EMBL GEMs Borrelia persica No12, a genome-scale metabolic model of Borrelia persica No12. It holds 3 reactions and 1 gene.
The model file names no subsystems; reactions are grouped by the subsystem or pathway that their identifiers have in BiGG, VMH, KEGG or MetaCyc, so a group may be only a fragment of its pathway.

reaction | equation | compartment | EC | gene rule | PMID
BUTKr: Butyrate kinase | ATP + Butyrate (n-C4:0) → ADP + Butanoyl phosphate | cytosol | 2.7.2.7 | - | -
PBUTT: Phosphate butyryltransferase | Butanoyl-CoA + Phosphate ⇌ CoA + Butanoyl phosphate | cytosol | 2.3.1.19 | WP_038363662.1 | -
HCO3E: HCO3 equilibration reaction | CO2 + H2O ⇌ H+ + Bicarbonate | cytosol | 4.2.1.1 | none (spontaneous) | -